Iron-sulfur cluster biosynthesis in Coleophoma crateriformis

Class: Cofactor biosynthesis. Proteins placed by automatic annotation (unreviewed entries).

Other members. Genes: BP5796_02365 (A0A3D8SY66)
